L-tryptophan biosynthesis in Beggiatoa alba B18LD

Class: Amino-acid biosynthesis. Proteins placed by automatic annotation (unreviewed entries).

Sub-pathway: L-tryptophan from chorismate
Step 1 of 5: anthranilate synthase (EC 4.1.3.27). Genes: trpE (BegalDRAFT_2981, I3CJL6)
  chorismate + L-glutamine = anthranilate + pyruvate + L-glutamate + H(+) [RHEA:21732]
Step 2 of 5: anthranilate phosphoribosyltransferase (EC 2.4.2.18). Genes: trpD (BegalDRAFT_0696, I3CDB5)
  N-(5-phospho-beta-D-ribosyl)anthranilate + diphosphate = 5-phospho-alpha-D-ribose 1-diphosphate + anthranilate [RHEA:11768]
Step 4 of 5: indole-3-glycerol-phosphate synthase (EC 4.1.1.48). Genes: trpC (BegalDRAFT_0142, I3CBS2)
  1-(2-carboxyphenylamino)-1-deoxy-D-ribulose 5-phosphate + H(+) = (1S,2R)-1-C-(indol-3-yl)glycerol 3-phosphate + CO2 + H2O [RHEA:23476]
Step 5 of 5: tryptophan synthase (EC 4.2.1.20). Genes: trpA (BegalDRAFT_1050, I3CEB0)
  (1S,2R)-1-C-(indol-3-yl)glycerol 3-phosphate + L-serine = D-glyceraldehyde 3-phosphate + L-tryptophan + H2O [RHEA:10532]
Step 5 of 5: tryptophan synthase (EC 4.2.1.20); phosphoribosylanthranilate isomerase (EC 5.3.1.24). Genes: trpF (BegalDRAFT_1051, I3CEB1)
  (1S,2R)-1-C-(indol-3-yl)glycerol 3-phosphate + L-serine = D-glyceraldehyde 3-phosphate + L-tryptophan + H2O [RHEA:10532]
  N-(5-phospho-beta-D-ribosyl)anthranilate = 1-(2-carboxyphenylamino)-1-deoxy-D-ribulose 5-phosphate [RHEA:21540]
